# DNA damage response > DNA damage sensing and signalling > DNA damage checkpoint activation

Organism: Lonicera japonica
Source: MapMan bin assignment (PLAZA 5.0)

DNA damage response > DNA damage sensing and signalling > DNA damage checkpoint activation > ATR-ATRIP DNA damage sensor complex (1):
Lj5A175T98

DNA damage response > DNA damage sensing and signalling > DNA damage checkpoint activation > 9-1-1 DNA damage sensor complex (3):
Lj8A305G45, Lj9A144T46, Lj9E498T1

DNA damage response > DNA damage sensing and signalling > DNA damage checkpoint activation > 9-1-1 complex recruiting factor (RAD17) (1):
- Lj2A480G48

DNA damage response > DNA damage sensing and signalling > DNA damage checkpoint activation > checkpoint activation factor (MEI1) (1):
- Lj4C682G10

Identifier: 14.1.3
Parent bin: DNA damage response > DNA damage sensing and signalling
Child terms with annotated genes: DNA damage response > DNA damage sensing and signalling > DNA damage checkpoint activation > ATR-ATRIP DNA damage sensor complex (1); DNA damage response > DNA damage sensing and signalling > DNA damage checkpoint activation > 9-1-1 DNA damage sensor complex (3); DNA damage response > DNA damage sensing and signalling > DNA damage checkpoint activation > 9-1-1 complex recruiting factor (RAD17) (1); DNA damage response > DNA damage sensing and signalling > DNA damage checkpoint activation > checkpoint activation factor (MEI1) (1)
